Clusters of the STRING functional association network
Organism: Glycine max

Serine/threonine-protein kinase-like protein CCR3/CCR4, and AAA-type ATPase, N-terminal domain: A0A0R0FK84, A0A0R0KUW6, C6ZRU3_SOYBN, I1JS19_SOYBN, K7MZA2_SOYBN
Mixed, incl. Peptidase M24B, X-Pro dipeptidase/aminopeptidase P, conserved site, and Zinc-ribbon: C6TLW1_SOYBN, I1JGL1_SOYBN, I1KTQ9_SOYBN, I1L614_SOYBN, I1LHN4_SOYBN
Aminopeptidase P, and AAA-type ATPase, N-terminal domain: LOC100779551, I1LKZ6_SOYBN, K7KG32_SOYBN, K7LWG4_SOYBN, K7MH52_SOYBN
Peptidase M24B, X-Pro dipeptidase/aminopeptidase P, conserved site, and AAA-type ATPase, N-terminal domain: I1J8Y0_SOYBN, I1JQH4_SOYBN, I1JYM2_SOYBN, I1KAX1_SOYBN, K7LHY6_SOYBN
Mixed, incl. Proteasome assembly chaperone 3, and Immunoglobulin-like domain: I1JCM4_SOYBN, I1JZ32_SOYBN, I1KHS5_SOYBN, I1KV87_SOYBN, I1LQ12_SOYBN, I1MCN3_SOYBN
Mixed, incl. Fucosidase activity, and MKRN-like: A0A0R0GL97, A0A0R0H775, A0A0R0I6H9, A0A0R0IMJ3, A0A0R0KD58, A0A0R0KLB5, I1JAZ9_SOYBN, I1JNN6_SOYBN, I1KTL8_SOYBN, I1LDX9_SOYBN, I1LEI1_SOYBN, I1MJM5_SOYBN, I1MJM7_SOYBN, I1MYM7_SOYBN, I1NGM2_SOYBN, K7KBZ1_SOYBN, K7KJF3_SOYBN, K7KYT7_SOYBN, K7LIN9_SOYBN, K7M352_SOYBN, K7N2G1_SOYBN, K7N372_SOYBN
Fucosidase activity, and MKRN-like: A0A0R0GL97, A0A0R0IMJ3, A0A0R0KLB5, I1JAZ9_SOYBN, I1JNN6_SOYBN, I1KTL8_SOYBN, I1LDX9_SOYBN, I1LEI1_SOYBN, I1MJM5_SOYBN, I1MJM7_SOYBN, I1NGM2_SOYBN, K7KJF3_SOYBN, K7KYT7_SOYBN, K7LIN9_SOYBN, K7M352_SOYBN, K7N2G1_SOYBN, K7N372_SOYBN
MKRN-like, and E3 ubiquitin-protein ligase RFWD3: A0A0R0IMJ3, A0A0R0KLB5, I1JNN6_SOYBN, I1KTL8_SOYBN, I1MJM5_SOYBN, I1MJM7_SOYBN, K7KJF3_SOYBN, K7KYT7_SOYBN, K7LIN9_SOYBN, K7N2G1_SOYBN
MKRN-like, and E3 ubiquitin-protein ligase RFWD3: A0A0R0KLB5, I1KTL8_SOYBN, I1MJM5_SOYBN, K7KJF3_SOYBN, K7N2G1_SOYBN
MKRN-like, and E3 ubiquitin-protein ligase RFWD3: A0A0R0IMJ3, I1JNN6_SOYBN, I1MJM7_SOYBN, K7KYT7_SOYBN, K7LIN9_SOYBN
Fucosidase activity: I1JAZ9_SOYBN, I1LDX9_SOYBN, I1LEI1_SOYBN, I1NGM2_SOYBN, K7M352_SOYBN, K7N372_SOYBN
Fucosidase activity, and Ricin B-like lectins: A0A0R0H775, A0A0R0I6H9, A0A0R0KD58, I1MYM7_SOYBN, K7KBZ1_SOYBN
Mixed, incl. Telomere length regulation protein, and CSC1/OSCA1-like, cytosolic domain: A0A0R0FGW9, A0A0R0JID0, A0A368UIL5, I1JIE7_SOYBN, I1K915_SOYBN, I1KMI0_SOYBN, I1L4E0_SOYBN, I1LAN8_SOYBN, I1LMU2_SOYBN, I1LXY7_SOYBN, I1M7R2_SOYBN, I1NDR0_SOYBN, I1NE34_SOYBN, I1NEL1_SOYBN, K7K7Q0_SOYBN, K7KL40_SOYBN, K7M5P5_SOYBN, K7MPH7_SOYBN, K7MUV4_SOYBN, K7MW51_SOYBN
Mixed, incl. Telomere length regulation protein, and Putative S-adenosyl-L-methionine-dependent methyltransferase: A0A0R0FGW9, A0A0R0JID0, I1K915_SOYBN, I1KMI0_SOYBN, I1L4E0_SOYBN, I1LMU2_SOYBN, I1LXY7_SOYBN, I1NDR0_SOYBN, I1NE34_SOYBN, K7KL40_SOYBN, K7M5P5_SOYBN, K7MPH7_SOYBN
Telomere length regulation protein, and Zinc finger, CCHC-type superfamily: A0A0R0JID0, I1KMI0_SOYBN, I1LXY7_SOYBN, I1NE34_SOYBN, K7KL40_SOYBN, K7M5P5_SOYBN
Mixed, incl. Putative S-adenosyl-L-methionine-dependent methyltransferase, and Zinc-ribbon: A0A0R0FGW9, I1K915_SOYBN, I1L4E0_SOYBN, I1LMU2_SOYBN, I1NDR0_SOYBN, K7MPH7_SOYBN
Late embryogenesis abundant protein 1/2/D7, and CSC1/OSCA1-like, N-terminal transmembrane domain: I1JIE7_SOYBN, I1LAN8_SOYBN, I1M7R2_SOYBN, I1NEL1_SOYBN, K7K7Q0_SOYBN, K7MW51_SOYBN
Endoribonuclease complex, and Alba: A0A0R0FJ02, A0A0R0FYH5, A0A0R0GUW0, A0A0R0I1C0, A0A0R0IXP9, A0A0R0K1A6, LOC100792158, A0A0R0KIQ0, C6SW53_SOYBN, C6T172_SOYBN, C6T4F4_SOYBN, C6T7C2_SOYBN, C6TE19_SOYBN, C6TEX9_SOYBN, I1JA75_SOYBN, I1JH72_SOYBN, I1JXC8_SOYBN, I1K7G9_SOYBN, I1KBE3_SOYBN, I1L0F5_SOYBN, I1LBN1_SOYBN, I1LG21_SOYBN, I1M072_SOYBN, I1M0S2_SOYBN, I1M5S6_SOYBN, I1MG49_SOYBN, I1MI98_SOYBN, I1MLU6_SOYBN, I1N943_SOYBN, K7K0Q6_SOYBN, K7K0U7_SOYBN, K7K5D6_SOYBN, K7KHP7_SOYBN, K7KRC8_SOYBN, K7L1F0_SOYBN, K7MLF9_SOYBN, K7MSX8_SOYBN, K7MYA2_SOYBN, K7N1C5_SOYBN
Endoribonuclease complex, and Kri1-like, C-terminal: A0A0R0FJ02, A0A0R0FYH5, A0A0R0GUW0, A0A0R0I1C0, A0A0R0K1A6, LOC100792158, A0A0R0KIQ0, C6SW53_SOYBN, C6T172_SOYBN, C6T7C2_SOYBN, C6TEX9_SOYBN, I1JH72_SOYBN, I1JXC8_SOYBN, I1K7G9_SOYBN, I1L0F5_SOYBN, I1LG21_SOYBN, I1M0S2_SOYBN, I1MG49_SOYBN, I1MI98_SOYBN, I1MLU6_SOYBN, I1N943_SOYBN, K7K0Q6_SOYBN, K7K0U7_SOYBN, K7K5D6_SOYBN, K7KHP7_SOYBN, K7KRC8_SOYBN, K7L1F0_SOYBN, K7MLF9_SOYBN, K7MYA2_SOYBN
Endoribonuclease complex: A0A0R0FJ02, A0A0R0FYH5, A0A0R0GUW0, A0A0R0I1C0, A0A0R0K1A6, A0A0R0KIQ0, C6T7C2_SOYBN, C6TEX9_SOYBN, I1JH72_SOYBN, I1JXC8_SOYBN, I1L0F5_SOYBN, I1LG21_SOYBN, I1M0S2_SOYBN, I1MG49_SOYBN, I1MI98_SOYBN, I1MLU6_SOYBN, I1N943_SOYBN, K7K0Q6_SOYBN, K7K0U7_SOYBN, K7K5D6_SOYBN, K7KRC8_SOYBN, K7L1F0_SOYBN, K7MLF9_SOYBN, K7MYA2_SOYBN
Ribonuclease P complex: A0A0R0FJ02, A0A0R0FYH5, A0A0R0I1C0, A0A0R0K1A6, C6TEX9_SOYBN, I1JH72_SOYBN, I1LG21_SOYBN, I1M0S2_SOYBN, I1MG49_SOYBN, I1MI98_SOYBN, I1MLU6_SOYBN, K7K0Q6_SOYBN, K7K0U7_SOYBN, K7K5D6_SOYBN, K7KRC8_SOYBN
Ribonuclease MRP complex: A0A0R0FYH5, A0A0R0I1C0, C6TEX9_SOYBN, I1JH72_SOYBN, I1LG21_SOYBN, I1M0S2_SOYBN, I1MG49_SOYBN, I1MI98_SOYBN, I1MLU6_SOYBN, K7K5D6_SOYBN
POPLD domain, and Ribonuclease P RNA binding: I1JH72_SOYBN, I1LG21_SOYBN, I1M0S2_SOYBN, I1MI98_SOYBN, I1MLU6_SOYBN
Ribonuclease MRP complex: A0A0R0FYH5, A0A0R0I1C0, C6TEX9_SOYBN, I1MG49_SOYBN, K7K5D6_SOYBN
tRNA-intron endonuclease complex: A0A0R0KIQ0, C6T7C2_SOYBN, I1JXC8_SOYBN, I1N943_SOYBN, K7L1F0_SOYBN, K7MYA2_SOYBN
Alba: A0A0R0IXP9, C6T4F4_SOYBN, C6TE19_SOYBN, I1LBN1_SOYBN, I1M072_SOYBN, I1M5S6_SOYBN, K7MSX8_SOYBN
Mixed, incl. Phosphotransferase KptA/Tpt1, and tRNA 3-trailer cleavage, endonucleolytic: A0A0R0FPP7, A0A0R0FS63, A0A0R0G429, A0A0R0G4T6, A0A0R0GDM1, A0A0R0HNK6, A0A0R0K9F1, A0A0R0KNB7, I1JIG9_SOYBN, I1JX73_SOYBN, I1K008_SOYBN, I1KPQ1_SOYBN, I1L7C6_SOYBN, I1M5I2_SOYBN, I1M7K2_SOYBN, I1MIM2_SOYBN, I1MN70_SOYBN, GMYABBY16, I1ND53_SOYBN, K7K4X6_SOYBN, K7K4X7_SOYBN, K7KDT8_SOYBN, K7KH59_SOYBN, K7LD87_SOYBN, K7LFJ3_SOYBN, K7LMX2_SOYBN, K7LVD0_SOYBN, K7M6T0_SOYBN, K7MCS1_SOYBN, K7MKQ4_SOYBN, K7MMR5_SOYBN, K7MMS0_SOYBN, K7MNY5_SOYBN, K7MSI8_SOYBN
Mixed, incl. tRNA 3-trailer cleavage, endonucleolytic, and DNA catabolic process, endonucleolytic: A0A0R0FPP7, A0A0R0G429, A0A0R0G4T6, A0A0R0HNK6, I1JIG9_SOYBN, I1L7C6_SOYBN, I1M5I2_SOYBN, I1M7K2_SOYBN, I1MIM2_SOYBN, I1MN70_SOYBN, GMYABBY16, I1ND53_SOYBN, K7K4X6_SOYBN, K7K4X7_SOYBN, K7KDT8_SOYBN, K7KH59_SOYBN, K7LD87_SOYBN, K7LFJ3_SOYBN, K7LMX2_SOYBN, K7MSI8_SOYBN
tRNA 3-trailer cleavage, endonucleolytic, and DNA catabolic process, endonucleolytic: A0A0R0G4T6, A0A0R0HNK6, I1JIG9_SOYBN, I1M5I2_SOYBN, I1M7K2_SOYBN, I1MIM2_SOYBN, GMYABBY16, I1ND53_SOYBN, K7K4X6_SOYBN, K7K4X7_SOYBN, K7KH59_SOYBN, K7LD87_SOYBN, K7LFJ3_SOYBN, K7LMX2_SOYBN, K7MSI8_SOYBN
tRNA 3-trailer cleavage, endonucleolytic, and DNA catabolic process, endonucleolytic: A0A0R0G4T6, A0A0R0HNK6, I1JIG9_SOYBN, I1M5I2_SOYBN, I1M7K2_SOYBN, I1ND53_SOYBN, K7K4X6_SOYBN, K7K4X7_SOYBN, K7LFJ3_SOYBN, K7LMX2_SOYBN
tRNA 3-trailer cleavage, endonucleolytic: A0A0R0G4T6, I1JIG9_SOYBN, I1M5I2_SOYBN, I1M7K2_SOYBN, I1ND53_SOYBN
Mixed, incl. Phosphotransferase KptA/Tpt1, and Inactive poly [ADP-ribose] polymerase RCD1/SRO1-5: A0A0R0FS63, A0A0R0GDM1, A0A0R0K9F1, A0A0R0KNB7, I1JX73_SOYBN, I1K008_SOYBN, I1KPQ1_SOYBN, K7LVD0_SOYBN, K7M6T0_SOYBN, K7MCS1_SOYBN, K7MKQ4_SOYBN, K7MMR5_SOYBN, K7MMS0_SOYBN, K7MNY5_SOYBN
Phosphotransferase KptA/Tpt1, and Inactive poly [ADP-ribose] polymerase RCD1/SRO1-5: A0A0R0FS63, A0A0R0KNB7, I1JX73_SOYBN, I1K008_SOYBN, K7M6T0_SOYBN, K7MKQ4_SOYBN, K7MMR5_SOYBN, K7MMS0_SOYBN
Transcription factor STAT, and tRNA pseudouridine synthase activity: A0A0R0GDM1, A0A0R0K9F1, I1KPQ1_SOYBN, K7LVD0_SOYBN, K7MCS1_SOYBN, K7MNY5_SOYBN
Mixed, incl. PAZ domain superfamily, and Ribonuclease III activity: A0A0R0F065, A0A0R0FS01, LOC100781614, LOC121172682, LOC100802288, LOC100808122, A0A0R0HID0, A0A0R0I2I5, LOC100780375, A0A0R0J7C9, A0A0R0JFN6, A0A0R0JYD0, GMHEN1B, A0A0R0KLB0, A0A0R0KSC0, A0A0R0L8B9, DRB2B, C6T0K2_SOYBN, C6T490_SOYBN, I1J8H7_SOYBN, I1JB56_SOYBN, I1JIR2_SOYBN, I1KNG5_SOYBN, MYB184, GMHEN1A, GMDCL2A, I1LDY9_SOYBN, I1LG08_SOYBN, I1LRB1_SOYBN, I1M7A2_SOYBN, I1MC15_SOYBN, I1MCB9_SOYBN, I1MQL3_SOYBN, I1MUE1_SOYBN, I1NAA0_SOYBN, I1NDG2_SOYBN, I1NGL2_SOYBN, K7K1Y3_SOYBN, K7K5D2_SOYBN, K7K7Q1_SOYBN, K7KH72_SOYBN, GMDCL3A, K7KK31_SOYBN, K7KNI8_SOYBN, K7KTB7_SOYBN, K7KWE6_SOYBN, GMDCL2B, K7LDF7_SOYBN, R, K7LGP6_SOYBN, K7LV28_SOYBN, K7M014_SOYBN, K7M0M5_SOYBN, K7MB46_SOYBN, K7MKZ2_SOYBN, K7MU32_SOYBN, K7N0F5_SOYBN, gbp
Piwi domain, and Ribonuclease III activity: A0A0R0F065, LOC100781614, LOC121172682, LOC100802288, LOC100808122, A0A0R0HID0, A0A0R0I2I5, LOC100780375, A0A0R0J7C9, A0A0R0JFN6, A0A0R0JYD0, GMHEN1B, A0A0R0KLB0, A0A0R0KSC0, A0A0R0L8B9, DRB2B, C6T0K2_SOYBN, C6T490_SOYBN, I1JB56_SOYBN, I1JIR2_SOYBN, I1KNG5_SOYBN, MYB184, GMHEN1A, I1LDY9_SOYBN, I1LG08_SOYBN, I1LRB1_SOYBN, I1M7A2_SOYBN, I1MCB9_SOYBN, I1MQL3_SOYBN, I1MUE1_SOYBN, I1NAA0_SOYBN, I1NDG2_SOYBN, I1NGL2_SOYBN, K7K1Y3_SOYBN, K7K5D2_SOYBN, K7K7Q1_SOYBN, GMDCL3A, K7KK31_SOYBN, K7KNI8_SOYBN, K7KTB7_SOYBN, K7KWE6_SOYBN, GMDCL2B, R, K7LGP6_SOYBN, K7LV28_SOYBN, K7M0M5_SOYBN, K7MB46_SOYBN, K7MKZ2_SOYBN, K7MU32_SOYBN, K7N0F5_SOYBN
Post-transcriptional gene silencing by RNA, and Translin superfamily: A0A0R0F065, LOC100781614, LOC121172682, LOC100802288, LOC100808122, A0A0R0HID0, A0A0R0I2I5, A0A0R0J7C9, A0A0R0JFN6, A0A0R0JYD0, GMHEN1B, A0A0R0KLB0, A0A0R0KSC0, DRB2B, C6T0K2_SOYBN, C6T490_SOYBN, I1JIR2_SOYBN, GMHEN1A, I1LDY9_SOYBN, I1LG08_SOYBN, I1LRB1_SOYBN, I1MQL3_SOYBN, I1NAA0_SOYBN, K7K1Y3_SOYBN, K7K5D2_SOYBN, K7K7Q1_SOYBN, GMDCL3A, K7KTB7_SOYBN, GMDCL2B, K7LGP6_SOYBN, K7LV28_SOYBN, K7MB46_SOYBN, K7MKZ2_SOYBN, K7MU32_SOYBN, K7N0F5_SOYBN
siRNA processing, and Protein DCL-like: LOC121172682, LOC100808122, A0A0R0HID0, A0A0R0JYD0, GMHEN1B, DRB2B, C6T0K2_SOYBN, C6T490_SOYBN, GMHEN1A, I1LRB1_SOYBN, K7K1Y3_SOYBN, K7K7Q1_SOYBN, GMDCL3A, K7KTB7_SOYBN, GMDCL2B, K7MB46_SOYBN, K7MKZ2_SOYBN
Mixed, incl. lsiRNA processing, and RPN1, N-terminal: A0A0R0HID0, A0A0R0JYD0, I1LRB1_SOYBN, K7K7Q1_SOYBN, K7MKZ2_SOYBN
piRNA metabolic process, and Dicer dimerisation domain: GMHEN1B, DRB2B, GMHEN1A, GMDCL3A, GMDCL2B
